Heme A biosynthesis in Priestia veravalensis

Class: Porphyrin-containing compound metabolism. Proteins placed by automatic annotation (unreviewed entries).

Sub-pathway: heme A from heme O
Step 1 of 1: heme a synthase (EC 1.17.99.9). Genes: ctaA (AS180_10850, A0A0V8JLM4)
  Fe(II)-heme o + 2 A + H2O = Fe(II)-heme a + 2 AH2 [RHEA:63388]
